Organism: Mus musculus (translated from human by orthology)
Evidence: text mining, prediction, high-throughput screens or automatic expansion of pathway diagrams; not curated as such by hand

Text-mined or predicted regulation:
1. Transcription factors without a cited paper, each regulates transcription of [this gene product]: Cebpa, Ctcf, E2f1, Egr1, Ets1, Hnf4a, Stat1 [PAZAR, DoRothEA confidence D]

Target: Slc23a1
Identifier: Q9Z2J0
Protein name: Solute carrier family 23 member 1